Pathway: Valine, leucine and isoleucine biosynthesis - Anaerohalosphaera lusitana
KEGG pathway alus00290
Organism: Anaerohalosphaera lusitana (Prokaryotes > Bacteria > Planctomycetota > Anaerohalosphaera)
Genes are placed on KEGG's reference pathway by orthology. The organism may not use every step.
Class: Metabolism > Amino acid metabolism

Valine/isoleucine biosynthesis, pyruvate => valine / 2-oxobutanoate => isoleucine (module M00019, complete in this genome):
Step 1: Pyruvate => (S)-2-Acetolactate. (S)-2-Acetolactate + CO2 <=> 2 Pyruvate (R00226, EC 2.2.1.6). Catalysed by acetolactate synthase I/II/III large subunit: ilvB (STSP2_00495); acetolactate synthase I/III small subunit: ilvH (STSP2_00496).
Step 2: (S)-2-Acetolactate <=> 3-Hydroxy-3-methyl-2-oxobutanoic acid (R05071, EC 1.1.1.86). Catalysed by ketol-acid reductoisomerase: ilvC (STSP2_00497).
Step 3: 3-Hydroxy-3-methyl-2-oxobutanoic acid <=> (R)-2,3-Dihydroxy-3-methylbutanoate. (R)-2,3-Dihydroxy-3-methylbutanoate + NADP+ <=> 3-Hydroxy-3-methyl-2-oxobutanoic acid + NADPH + H+ (R04440, EC 1.1.1.86). Catalysed by ketol-acid reductoisomerase: ilvC.
* Alternative to steps 2-3: (S)-2-Acetolactate => (R)-2,3-Dihydroxy-3-methylbutanoate. (R)-2,3-Dihydroxy-3-methylbutanoate + NADP+ <=> (S)-2-Acetolactate + NADPH + H+ (R04439, EC 1.1.1.86). Catalysed by ketol-acid reductoisomerase: ilvC.
Step 4: (R)-2,3-Dihydroxy-3-methylbutanoate => 3-Methyl-2-oxobutanoic acid. (R)-2,3-Dihydroxy-3-methylbutanoate <=> 3-Methyl-2-oxobutanoic acid + H2O (R04441, EC 4.2.1.9). Catalysed by dihydroxy-acid dehydratase: ilvD (STSP2_00759).
Step 5: 3-Methyl-2-oxobutanoic acid => L-Valine. L-Valine + 2-Oxoglutarate <=> 3-Methyl-2-oxobutanoic acid + L-Glutamate (R01214, EC 2.6.1.42). Catalysed by branched-chain amino acid aminotransferase: dat_1 (STSP2_00897), ilvE (STSP2_03471).
Step 6: New starting compound: 2-Oxobutanoate => (S)-2-Aceto-2-hydroxybutanoate. Pyruvate + 2-Oxobutanoate <=> (S)-2-Aceto-2-hydroxybutanoate + CO2 (R08648, EC 2.2.1.6). Catalysed by acetolactate synthase I/II/III large subunit: ilvB; acetolactate synthase I/III small subunit: ilvH.
Step 7: (S)-2-Aceto-2-hydroxybutanoate <=> (R)-3-Hydroxy-3-methyl-2-oxopentanoate (R05069, EC 1.1.1.86). Catalysed by ketol-acid reductoisomerase: ilvC.
Step 8: (R)-3-Hydroxy-3-methyl-2-oxopentanoate <=> (R)-2,3-Dihydroxy-3-methylpentanoate. (R)-2,3-Dihydroxy-3-methylpentanoate + NADP+ <=> (R)-3-Hydroxy-3-methyl-2-oxopentanoate + NADPH + H+ (R05068, EC 1.1.1.86). Catalysed by ketol-acid reductoisomerase: ilvC.
Step 9: (R)-2,3-Dihydroxy-3-methylpentanoate => (S)-3-Methyl-2-oxopentanoic acid. (R)-2,3-Dihydroxy-3-methylpentanoate <=> (S)-3-Methyl-2-oxopentanoic acid + H2O (R05070, EC 4.2.1.9). Catalysed by dihydroxy-acid dehydratase: ilvD.
Step 10: (S)-3-Methyl-2-oxopentanoic acid => L-Isoleucine. L-Isoleucine + 2-Oxoglutarate <=> (S)-3-Methyl-2-oxopentanoic acid + L-Glutamate (R02199, EC 2.6.1.42). Catalysed by branched-chain amino acid aminotransferase: dat_1, ilvE.

Leucine biosynthesis, 2-oxoisovalerate => 2-oxoisocaproate (module M00432, complete in this genome):
Step 1: 3-Methyl-2-oxobutanoic acid + Acetyl-CoA => alpha-Isopropylmalate. alpha-Isopropylmalate + CoA <=> Acetyl-CoA + 3-Methyl-2-oxobutanoic acid + H2O (R01213, EC 2.3.3.13). Catalysed by 2-isopropylmalate synthase: leuA_1 (STSP2_00120), leuA_3 (STSP2_00435).
Step 2: alpha-Isopropylmalate <=> (2R,3S)-3-Isopropylmalate. alpha-Isopropylmalate <=> 2-Isopropylmaleate + H2O (R03968, EC 4.2.1.33). Catalysed by 3-isopropylmalate/(R)-2-methylmalate dehydratase large subunit: dmdA_1 (STSP2_00436); 3-isopropylmalate/(R)-2-methylmalate dehydratase small subunit: dmdB (STSP2_00437). Then: (2R,3S)-3-Isopropylmalate <=> 2-Isopropylmaleate + H2O (R04001, EC 4.2.1.33). Catalysed by 3-isopropylmalate/(R)-2-methylmalate dehydratase large subunit: dmdA_1; 3-isopropylmalate/(R)-2-methylmalate dehydratase small subunit: dmdB.
Step 3: (2R,3S)-3-Isopropylmalate => 4-Methyl-2-oxopentanoate. (2R,3S)-3-Isopropylmalate + NAD+ <=> (2S)-2-Isopropyl-3-oxosuccinate + NADH + H+ (R04426, EC 1.1.1.85). Catalysed by 3-isopropylmalate dehydrogenase: leuB (STSP2_00438). Then: 4-Methyl-2-oxopentanoate + CO2 <=> (2S)-2-Isopropyl-3-oxosuccinate (R01652). Non-enzymatic.

Isoleucine biosynthesis, pyruvate => 2-oxobutanoate (module M00535, partly present):
Step 1: Pyruvate => (R)-2-Methylmalate. Reaction R07399. No gene is listed for this step.
Step 2: (R)-2-Methylmalate => 2-Methylmaleate. (R)-2-Methylmalate <=> 2-Methylmaleate + H2O (R03896, EC 4.2.1.35). Catalysed by 3-isopropylmalate/(R)-2-methylmalate dehydratase large subunit: dmdA_1; 3-isopropylmalate/(R)-2-methylmalate dehydratase small subunit: dmdB.
Step 3: 2-Methylmaleate => D-erythro-3-Methylmalate. 2-Methylmaleate + H2O <=> D-erythro-3-Methylmalate (R03898, EC 4.2.1.35). Catalysed by 3-isopropylmalate/(R)-2-methylmalate dehydratase large subunit: dmdA_1; 3-isopropylmalate/(R)-2-methylmalate dehydratase small subunit: dmdB.
Step 4: D-erythro-3-Methylmalate => 2-Oxobutanoate. 2-Oxobutanoate + CO2 + NADH + H+ <=> D-erythro-3-Methylmalate + NAD+ (R00994, EC 1.1.1.85). Catalysed by 3-isopropylmalate dehydrogenase: leuB.

Further reactions:
* 3-Methyl-2-oxobutanoic acid <=> L-Valine. L-Valine + Pyruvate <=> 3-Methyl-2-oxobutanoic acid + L-Alanine (R01215, EC 2.6.1.66). Catalysed by alanine-synthesizing transaminase: alaA (STSP2_03117).
* L-Leucine <=> 4-Methyl-2-oxopentanoate. L-Leucine + 2-Oxoglutarate <=> 4-Methyl-2-oxopentanoate + L-Glutamate (R01090, EC 2.6.1.42). Catalysed by branched-chain amino acid aminotransferase: dat_1, ilvE.

Modules complete in this genome:
* Valine/isoleucine biosynthesis, pyruvate => valine / 2-oxobutanoate => isoleucine (M00019)
* Leucine biosynthesis, 2-oxoisovalerate => 2-oxoisocaproate (M00432)
